NAD(+) biosynthesis in Sphaerisporangium rubeum

Class: Cofactor biosynthesis. Proteins placed by automatic annotation (unreviewed entries).

Sub-pathway: iminoaspartate from L-aspartate (oxidase route)
Step 1 of 1: L-aspartate oxidase (EC 1.4.3.16); nicotinate-nucleotide diphosphorylase (carboxylating) (EC 2.4.2.19). Genes: BJ992_006253 (A0A7X0M9U0)
  L-aspartate + O2 = iminosuccinate + H2O2 [RHEA:25876]
  nicotinate beta-D-ribonucleotide + CO2 + diphosphate = quinolinate + 5-phospho-alpha-D-ribose 1-diphosphate + 2 H(+) [RHEA:12733]

Sub-pathway: nicotinate D-ribonucleotide from nicotinate
Step 1 of 1: nicotinate phosphoribosyltransferase (EC 6.3.4.21). Genes: BJ992_001741 (A0A7X0M5E8)
  5-phospho-alpha-D-ribose 1-diphosphate + nicotinate + ATP + H2O = nicotinate beta-D-ribonucleotide + ADP + phosphate + diphosphate [RHEA:36163]

Sub-pathway: deamido-NAD(+) from nicotinate D-ribonucleotide
Step 1 of 1: nicotinate-nucleotide adenylyltransferase (EC 2.7.7.18). Genes: nadD (BJ992_001882, A0A7X0IC15)
  nicotinate beta-D-ribonucleotide + ATP + H(+) = deamido-NAD(+) + diphosphate [RHEA:22860]

Sub-pathway: NAD(+) from deamido-NAD(+) (L-Gln route)
Step 1 of 1: NAD(+) synthase (glutamine-hydrolyzing) (EC 6.3.5.1). Genes: nadE (BJ992_004148, A0A7X0IJ91)
  deamido-NAD(+) + L-glutamine + ATP + H2O = L-glutamate + AMP + diphosphate + NAD(+) + H(+) [RHEA:24384]

Sub-pathway: quinolinate from L-kynurenine
Step 1 of 3: kynurenine 3-monooxygenase (EC 1.14.13.9). Genes: kmo (BJ992_003733, A0A7X0M7H5)
  L-kynurenine + NADPH + O2 + H(+) = 3-hydroxy-L-kynurenine + NADP(+) + H2O [RHEA:20545]
Step 2 of 3: kynureninase (EC 3.7.1.3). Genes: kynU (BJ992_003734, A0A7X0M708)
  3-hydroxy-L-kynurenine + H2O = 3-hydroxyanthranilate + L-alanine + H(+) [RHEA:25143]
  L-kynurenine + H2O = anthranilate + L-alanine + H(+) [RHEA:16813]
Step 3 of 3: 3-hydroxyanthranilate 3,4-dioxygenase (EC 1.13.11.6). Genes: nbaC (BJ992_000664, A0A7X0IA19), nbaC (BJ992_003732, A0A7X0IFP4)
  3-hydroxyanthranilate + O2 = (2Z,4Z)-2-amino-3-carboxymuconate 6-semialdehyde [RHEA:17953]

Sub-pathway: quinolinate from iminoaspartate
Step 1 of 1: quinolinate synthase (EC 2.5.1.72). Genes: nadA (BJ992_004100, A0A7X0IHB6)
  iminosuccinate + dihydroxyacetone phosphate = quinolinate + phosphate + 2 H2O + H(+) [RHEA:25888]
